L-serine biosynthesis in Paraburkholderia ribeironis

Class: Amino-acid biosynthesis. Proteins placed by automatic annotation (unreviewed entries).

Sub-pathway: L-serine from 3-phospho-D-glycerate
Step 2 of 3: phosphoserine transaminase (EC 2.6.1.52). Genes: serC (BN2475_250065, A0A1N7RYS1)
  O-phospho-L-serine + 2-oxoglutarate = 3-phosphooxypyruvate + L-glutamate [RHEA:14329]
  4-(phosphooxy)-L-threonine + 2-oxoglutarate = (R)-3-hydroxy-2-oxo-4-phosphooxybutanoate + L-glutamate [RHEA:16573]
Step 3 of 3: phosphoserine phosphatase (EC 3.1.3.3). Genes: BN2475_600039 (A0A1N7SF35)
  O-phospho-D-serine + H2O = D-serine + phosphate [RHEA:24873]
  O-phospho-L-serine + H2O = L-serine + phosphate [RHEA:21208]
